GMP biosynthesis in Nocardioides jishulii

Class: Purine metabolism. Proteins placed by automatic annotation (unreviewed entries).

Sub-pathway: GMP from XMP (L-Gln route)
Step 1 of 1: GMP synthase (glutamine-hydrolyzing) (EC 6.3.5.2). Genes: guaA (FC770_06510, A0A4U2YX60)
  XMP + L-glutamine + ATP + H2O = GMP + L-glutamate + AMP + diphosphate + 2 H(+) [RHEA:11680]
